Organism: Pontibacillus litoralis JSM 072002. Proteins placed by automatic annotation (unreviewed entries).

Sub-pathway: L-alanine and anthranilate from L-kynurenine
Step 1 of 1: kynureninase (EC 3.7.1.3). Genes: kynU (N784_02385, A0A0A5G1P2)
  L-kynurenine + H2O = anthranilate + L-alanine + H(+) [RHEA:16813]
  3-hydroxy-L-kynurenine + H2O = 3-hydroxyanthranilate + L-alanine + H(+) [RHEA:25143]

Pathway: L-kynurenine degradation (amino-acid degradation) in Pontibacillus litoralis JSM 072002.
